Pentose and glucuronate interconversion in Parapedobacter composti

Class: Carbohydrate metabolism. Proteins placed by automatic annotation (unreviewed entries).

Member: mannonate dehydratase (EC 4.2.1.8). Genes: uxuA (SAMN05421747_11087, A0A1I1IWT3)
  D-mannonate = 2-dehydro-3-deoxy-D-gluconate + H2O [RHEA:20097]
Member: glucuronate isomerase (EC 5.3.1.12). Genes: uxaC (SAMN05421747_107135, A0A1I1HUU5), uxaC (SAMN05421747_11088, A0A1I1IX22)
  aldehydo-D-galacturonate = keto-D-tagaturonate [RHEA:27702]
  D-glucuronate = D-fructuronate [RHEA:13049]
